melibiose degradation

Organism: Streptococcus pneumoniae TIGR4
Source: SPNE170187Cyc 17.0 (computationally predicted pathway/genome database)

Steps:
1. H2O + melibiose => α-D-galactose + β-D-glucose (EC 3.2.1.22; ALPHAGALACTOSID-RXN)
   enzyme: alpha-galactosidase, encoded by SP_1898; located in cytoplasm

Genes (1): SP_1898

Identifier: PWY0-1301
Pathway class: Sugars Degradation
Linked pathways: β-D-galactose -> galactose degradation I (Leloir pathway); β-D-glucose -> glucose and glucose-1-phosphate degradation
Evidence: computational
